Organism: Citrus clementina
Source: MapMan bin assignment (PLAZA 5.0)

Genes assigned to this bin (1):
- LOC18034496 (flap endonuclease 1)

MapMan bin: Cell cycle organisation > DNA replication > maturation > flap structure-specific endonuclease (FEN1)
Identifier: 13.2.4.2
Parent bin: Cell cycle organisation > DNA replication > maturation
